Aeromonas_bestiarum_S9_bc9_testmultiplegenomes (TheMEMOLab/SalmonMicrobialGenomeAtlas_SMGA): D-Glutamine and D-glutamate metabolism
Organism: Aeromonas bestiarum
3 reactions and 3 genes.
The model file names no subsystems; reactions are grouped by the subsystem or pathway that their identifiers have in BiGG, VMH, KEGG or MetaCyc, so a group may be only a fragment of its pathway.

1. glutamate racemase (R_rxn00193), EC 5.1.1.3
   L-Glutamate <=> D-Glutamate  (cytosol)
   Genes: Aeromonas_bestiarum_S9_bc9__testmultiplegenomes.RAST.CDS.3555

2. UDP N acetylmuramoyl L alanine D glutamate ligaseADP forming (R_rxn02008), EC 6.3.2.9
   ATP + D-Glutamate + UDP-N-acetylmuramoyl-L-alanine => H+ + ADP + Phosphate + UDP-N-acetylmuramoyl-L-alanyl-D-glutamate  (cytosol)
   Genes: Aeromonas_bestiarum_S9_bc9__testmultiplegenomes.RAST.CDS.4107

3. UDP N acetylmuramate L alanine ligase ADP forming (R_rxn02286), EC 6.3.2.8
   ATP + L-Alanine + UDP-N-acetylmuramate => H+ + ADP + Phosphate + UDP-N-acetylmuramoyl-L-alanine  (cytosol)
   Genes: Aeromonas_bestiarum_S9_bc9__testmultiplegenomes.RAST.CDS.4110

Genes: Aeromonas_bestiarum_S9_bc9__testmultiplegenomes.RAST.CDS.3555, Aeromonas_bestiarum_S9_bc9__testmultiplegenomes.RAST.CDS.4107, Aeromonas_bestiarum_S9_bc9__testmultiplegenomes.RAST.CDS.4110